Adenosylcobalamin biosynthesis in Enterovibrio norvegicus FF-454

Class: Cofactor biosynthesis. Proteins placed by automatic annotation (unreviewed entries).

Sub-pathway: adenosylcobalamin from cob(II)yrinate a,c-diamide
Step 2 of 7: corrinoid adenosyltransferase (EC 2.5.1.17). Genes: A1OK_13720 (A0A1E5C3H6)
  2 cob(II)yrinate a,c diamide + reduced [electron-transfer flavoprotein] + 2 ATP = 2 adenosylcob(III)yrinate a,c-diamide + 2 triphosphate + oxidized [electron-transfer flavoprotein] + 3 H(+) [RHEA:11528]
  2 cob(II)alamin + reduced [electron-transfer flavoprotein] + 2 ATP = 2 adenosylcob(III)alamin + 2 triphosphate + oxidized [electron-transfer flavoprotein] + 3 H(+) [RHEA:28671]

Sub-pathway: precorrin-2 from uroporphyrinogen III
Step 1 of 1: uroporphyrinogen-III C-methyltransferase (EC 2.1.1.107); precorrin-2 dehydrogenase (EC 1.3.1.76); sirohydrochlorin ferrochelatase (EC 4.99.1.4). Genes: cysG (A1OK_11165, A0A1E5C4T7)
  uroporphyrinogen III + 2 S-adenosyl-L-methionine = precorrin-2 + 2 S-adenosyl-L-homocysteine + H(+) [RHEA:32459]
  precorrin-2 + NAD(+) = sirohydrochlorin + NADH + 2 H(+) [RHEA:15613]
  siroheme + 2 H(+) = sirohydrochlorin + Fe(2+) [RHEA:24360]

Not placed at a step:
Other members. Genes: A1OK_05575 (A0A1E5BWI8), cobQ (A1OK_20350, A0A1E5CBQ0)
